Target: Mocos
Organism: Rattus norvegicus (translated from human by orthology)
Evidence: text mining, prediction, high-throughput screens or automatic expansion of pathway diagrams; not curated as such by hand
Identifier: A0A1W2Q693

Text-mined or predicted regulation:
1. Rps6ka3 acts on Mocos [NetworKIN; PMID 17570479]
2. Transcription factors without a cited paper, each regulates transcription of Mocos: A0A8I5ZMQ8, Hnf4a, Tfap2c [PAZAR, DoRothEA confidence D]; Egr1 [HOCOMOCO, PAZAR, DoRothEA confidence C]